DTTP biosynthesis in Calyptomena viridis

Class: Pyrimidine metabolism. Proteins placed by automatic annotation (unreviewed entries).

Member: thymidylate synthase (EC 2.1.1.45). Genes: Tyms (CALVIR_R03704, A0A851CCG9)
  dUMP + (6R)-5,10-methylene-5,6,7,8-tetrahydrofolate = 7,8-dihydrofolate + dTMP [RHEA:12104]
